Target: FAM180B
Organism: Homo sapiens
Evidence: text mining, prediction, high-throughput screens or automatic expansion of pathway diagrams; not curated as such by hand
Identifier: Q6P0A1
Protein name: Protein FAM180B

Text-mined or predicted regulation:
Transcription factors without a cited paper, each regulates transcription of FAM180B: CEBPA, EGR1, HNF4A, MITF, ZNF263 [PAZAR, DoRothEA confidence D]; GABPA [ENCODE-proximal]